Pathway: Bacterial secretion system - Thalassovita mediterranea
KEGG pathway tmd03070
Organism: Thalassovita mediterranea (Prokaryotes > Bacteria > Alphaproteobacteria > Thalassovita)
Projected from a reference pathway through KEGG orthologs, so not all of it need apply to this organism.
Class: Environmental Information Processing > Membrane transport

[Genes]
  KUV46_12560: TolC family outer membrane protein [K12340]
  KUV46_00405: FliM/FliN family flagellar motor C-terminal domain-containing protein [K03225]
  gspD (KUV46_12460): type II secretion system secretin GspD [K02453]
  KUV46_12455: PDZ domain-containing protein [K02452]
  gspF (KUV46_12470): type II secretion system inner membrane protein GspF [K02455]
  gspG (KUV46_12475): type II secretion system major pseudopilin GspG [K02456]
  KUV46_12480: GspH/FimT family pseudopilin [K02457]
  gspI (KUV46_12485): type II secretion system minor pseudopilin GspI [K02458]
  gspJ (KUV46_12490): type II secretion system minor pseudopilin GspJ [K02459]
  gspK (KUV46_12495): type II secretion system minor pseudopilin GspK [K02460]
  KUV46_12500: hypothetical protein [K02461]
  KUV46_12505: type II secretion system protein M [K02462]
  gspE (KUV46_12465): type II secretion system ATPase GspE [K02454; EC 7.4.2.8]
  secD (KUV46_13245): protein translocase subunit SecD [K03072]
  secF (KUV46_13240): protein translocase subunit SecF [K03074]
  secE (KUV46_15460): preprotein translocase subunit SecE [K03073]
  secG (KUV46_13480): preprotein translocase subunit SecG [K03075]
  secY (KUV46_00200): preprotein translocase subunit SecY [K03076]
  yajC (KUV46_13250): preprotein translocase subunit YajC [K03210]
  yidC (KUV46_09185): membrane protein insertase YidC [K03217]
  secA (KUV46_05320): preprotein translocase subunit SecA [K03070; EC 7.4.2.8]
  ftsY (KUV46_05965): signal recognition particle-docking protein FtsY [K03110]
  secB (KUV46_05780): protein-export chaperone SecB [K03071]
  ffh (KUV46_04000): signal recognition particle protein [K03106; EC 3.6.5.4]
  tatA (KUV46_14220): twin-arginine translocase TatA/TatE family subunit [K03116]
  tatB (KUV46_14215): Sec-independent protein translocase protein TatB [K03117]
  tatC (KUV46_14210): twin-arginine translocase subunit TatC [K03118]
  KUV46_14990: conjugal transfer protein TraG [K03205; EC 7.4.2.8]
